Organism: Clostridium cellulosi, genome GCA_000953215.1 (Clostridia); 1 of 33 orthologous groups of one pathway present.

- Rpl7Ae, Ribosomal protein L7Ae (RNA K-turn-binding protein) (COG1358): CCDG5_2075 (CDZ25155.1, 114 aa)
Not found in this genome: RPP1A (COG2058), RPL13 (COG4352), RPL14A (COG2163), RPL15A (COG1632), RPL18A (COG1727), RPL19A (COG2147), RPL20A (COG2157), RPL21A (COG2139), RPL24A (COG2075), RPL30E (COG1911), RPL31A (COG2097), Rpl32e (COG1717), RPL34A (COG2174), Rpl35A (COG2451), RPL43A (COG1997), RPL37A (COG2126), RPL39 (COG2167), RPL40A (COG1552), RPL42A (COG1631), RPS3A (COG1890), RPS4A (COG1471), RPS6A (COG2125), RPS8A (COG2007), RPS17A (COG1383), RPS19A (COG2238), RPS24A (COG2004), RPS25 (COG4901), RPS26B (COG4830), RPS27ae (COG1998), RPS27A (COG2051), RPS28A (COG2053), RPS30 (COG4919)

Pathway or system: Archaeal ribosomal proteins.
